Carbohydrate-active enzymes of one genome, by CAZy family (locus or protein name [GenBank protein]).
Glycoside Hydrolases (GH) in 13 proteins; GlycosylTransferases (GT) in 25 proteins; Carbohydrate Esterases (CE) in 1 proteins; Carbohydrate-Binding Modules (CBM) in 2 proteins

GH3 (2): PsalMR5_00055 [QGP62239.1]; PsalMR5_02621 (NagZ) [QGP64742.1]
GH17 (2): PsalMR5_02516 [QGP64639.1]; PsalMR5_01554 (fragment) [QGP63692.1]
GH18 (1): PsalMR5_01702 [QGP63838.1]
GH23 (1): PsalMR5_02116 (SlT) [QGP64249.1]
GH23+CBM50+CBM50+CBM50+CBM50+CBM50 (1): PsalMR5_01999 (MltD) [QGP64134.1]
GH32 (1): PsalMR5_02779 (SacA) [QGP64900.1]
GH103 (1): PsalMR5_00526 (MltB) [QGP62689.1]
GHnc (4): PsalMR5_01597 [QGP63733.1]; PsalMR5_02390 [QGP64515.1]; PsalMR5_02530 [QGP64652.1]; PsalMR5_01031 [QGP63184.1]
GT2 (5): PsalMR5_03281 (ArnC) [QGP65385.1]; PsalMR5_01088 (GpgS) [QGP63239.1]; PsalMR5_00120 [QGP62300.1]; PsalMR5_01089 (HyaD) [QGP63240.1]; PsalMR5_03977 [QGP66057.1]
GT4 (5): PsalMR5_00122 (Mfpsa_1) [QGP62302.1]; PsalMR5_03624 [QGP65714.1]; PsalMR5_03625 [QGP65715.1]; PsalMR5_03628 (Mfpsa_2) [QGP65716.1]; PsalMR5_00123 (PimB) [QGP62303.1]
GT9 (2): PsalMR5_01086 (RfaF) (fragment) [QGP63237.1]; PsalMR5_01087 (RfaC) [QGP63238.1]
GT11 (1): PsalMR5_03618 [QGP65708.1]
GT19 (1): PsalMR5_01220 (LpxB) [QGP63364.1]
GT25 (1): PsalMR5_03602 [QGP65692.1]
GT28 (1): PsalMR5_00018 (MurG) [QGP62203.1]
GT30 (1): PsalMR5_01091 (WaaA) [QGP63242.1]
GT41 (2): PsalMR5_02580 [QGP64701.1]; PsalMR5_02589 [QGP64710.1]
GT51 (2): PsalMR5_00381 (MrcB) [QGP62548.1]; PsalMR5_00247 (MrcA) [QGP62422.1]
GT83 (1): PsalMR5_03284 (ArnT) [QGP65388.1]
GT119 (2): PsalMR5_00017 (FtsW) [QGP62202.1]; PsalMR5_00525 (MrdB) [QGP62688.1]
GTnc (1): PsalMR5_03617 [QGP65707.1]
CE11 (1): PsalMR5_00024 (LpxC) [QGP62209.1]
CBM50 (1): PsalMR5_01709 (AmiC) [QGP63845.1]

This is Piscirickettsia salmonis MR5.